# Coenzyme metabolism > chlorophyll metabolism > chlorophyll catabolism > chlorophyll dephytylase (CLD)

Organism: Trochodendron aralioides
Source: MapMan bin assignment (PLAZA 5.0)

Genes assigned to this bin (1):
- TAR629G2069

Identifier: 7.13.2.2
Parent bin: Coenzyme metabolism > chlorophyll metabolism > chlorophyll catabolism
